Phosphatidylcholine biosynthesis in Fusarium oxysporum f. sp. raphani 54005

Class: Phospholipid metabolism. Proteins placed by automatic annotation (unreviewed entries).

Member: phosphatidylethanolamine N-methyltransferase (EC 2.1.1.17). Genes: FOQG_10250 (X0BUI1)
  a 1,2-diacyl-sn-glycero-3-phosphoethanolamine + S-adenosyl-L-methionine = a 1,2-diacyl-sn-glycero-3-phospho-N-methylethanolamine + S-adenosyl-L-homocysteine + H(+) [RHEA:11164]
Member: phosphatidyl-N-methylethanolamine N-methyltransferase (EC 2.1.1.71). Genes: FOQG_01646 (X0CXL0)
  a 1,2-diacyl-sn-glycero-3-phospho-N-methylethanolamine + S-adenosyl-L-methionine = a 1,2-diacyl-sn-glycero-3-phospho-N,N-dimethylethanolamine + S-adenosyl-L-homocysteine + H(+) [RHEA:32735]
  a 1,2-diacyl-sn-glycero-3-phospho-N,N-dimethylethanolamine + S-adenosyl-L-methionine = a 1,2-diacyl-sn-glycero-3-phosphocholine + S-adenosyl-L-homocysteine + H(+) [RHEA:32739]
